A KEGG organism pathway
Organism: Emergencia timonensis (Prokaryotes > Bacteria > Clostridia > Emergencia)
Projected from a reference pathway through KEGG orthologs, so not all of it need apply to this organism.

Reactions
- D-Tagatose 6-phosphate <=> D-Tagatose 1,6-bisphosphate. D-Tagatose 6-phosphate + ATP <=> D-Tagatose 1,6-bisphosphate + ADP (R03236, EC 2.7.1.11). Catalysed by 6-phosphofructokinase 1: pfkA (CE91St48_10200).
- D-Tagatose 6-phosphate <=> D-Tagatose 1,6-bisphosphate. CTP + D-Tagatose 6-phosphate <=> CDP + D-Tagatose 1,6-bisphosphate (R03237, EC 2.7.1.11). Catalysed by 6-phosphofructokinase 1: pfkA.
- D-Tagatose 6-phosphate <=> D-Tagatose 1,6-bisphosphate. UTP + D-Tagatose 6-phosphate <=> UDP + D-Tagatose 1,6-bisphosphate (R03238, EC 2.7.1.11). Catalysed by 6-phosphofructokinase 1: pfkA.
- D-Tagatose 6-phosphate <=> D-Tagatose 1,6-bisphosphate. ITP + D-Tagatose 6-phosphate <=> IDP + D-Tagatose 1,6-bisphosphate (R03239, EC 2.7.1.11). Catalysed by 6-phosphofructokinase 1: pfkA.
- D-Glucose 1-phosphate <=> alpha-D-Glucose 6-phosphate (R00959, EC 5.4.2.2). Catalysed by phosphoglucomutase: pgm (CE91St48_19050).

This pathway is Galactose metabolism - Emergencia timonensis.
KEGG pathway etm00052
Class: Metabolism > Carbohydrate metabolism
